A KEGG organism pathway
Organism: Torulaspora delbrueckii (Eukaryotes > Fungi > Ascomycetes > Saccharomycetes)
Genes are placed on KEGG's reference pathway by orthology. The organism may not use every step.

## Interactions and regulation (reference wiring, genes placed by orthology)
* Key: -> activation, -| inhibition, => induced expression, =| repressed expression, --- binding, -+- dissociation, ..> indirect effect, -/- lost interaction, ... state change.
* TDEL0H03790 --- TDEL0A00350/TDEL0A07890
* TDEL0H03790 ... Phosphatidylserine
* TDEL0D01570/TDEL0C04660 --- TDEL0D05380 group (TDEL0D05380, TDEL0F02160, TDEL0B03490, TDEL0B01440, TDEL0F04830, TDEL0E01120)
* TDEL0D01800 -| TDEL0D02650/TDEL0B04490
* TDEL0E02160/TDEL0D05190 ... L-Arginine
* TDEL0B03490 group (TDEL0B03490, TDEL0B01440, TDEL0F04830, TDEL0E01120, TDEL0E00960, TDEL0A01510) --- TDEL0G04450

## Genes
* TDEL0G04220 (TDEL_0G04220): hypothetical protein [K04718; EC 2.7.1.91]
* TDEL0D02650 (TDEL_0D02650): hypothetical protein [K04371; EC 2.7.11.24]
* TDEL0B04490 (TDEL_0B04490): hypothetical protein [K04371; EC 2.7.11.24]
* TDEL0F04290 (TDEL_0F04290): hypothetical protein [K04441; EC 2.7.11.24]
* TDEL0D01800 (TDEL_0D01800): hypothetical protein [K04459; EC 3.1.3.16, 3.1.3.48]
* TDEL0H03790 (TDEL_0H03790): hypothetical protein [K14802; EC 7.6.2.1]
* TDEL0A00350 (TDEL_0A00350): hypothetical protein [K26935]
* TDEL0A07890 (TDEL_0A07890): hypothetical protein [K26935]
* TDEL0D01570 (TDEL_0D01570): hypothetical protein [K07888, K07889]
* TDEL0C04660 (TDEL_0C04660): hypothetical protein [K07889]
* TDEL0D05380 (TDEL_0D05380): hypothetical protein [K20177]
* TDEL0F02160 (TDEL_0F02160): hypothetical protein [K20178]
* TDEL0B03490 (TDEL_0B03490): hypothetical protein [K20179]
* TDEL0B01440 (TDEL_0B01440): hypothetical protein [K20180]
* TDEL0F04830 (TDEL_0F04830): hypothetical protein [K20181]
* TDEL0E01120 (TDEL_0E01120): hypothetical protein [K20182]
* TDEL0E00960 (TDEL_0E00960): hypothetical protein [K20183]
* TDEL0A01510 (TDEL_0A01510): hypothetical protein [K20184]
* TDEL0G04450 (TDEL_0G04450): hypothetical protein [K07897; EC 3.6.5.2]
* TDEL0E02160 (TDEL_0E02160): hypothetical protein [K23678]
* TDEL0D05190 (TDEL_0D05190): hypothetical protein [K23678]
* TDEL0A05460 (TDEL_0A05460): hypothetical protein [K01476; EC 3.5.3.1]
* TDEL0E00880 (TDEL_0E00880): hypothetical protein [K01581; EC 4.1.1.17]
* TDEL0B05350 (TDEL_0B05350): hypothetical protein [K00411; EC 7.1.1.8]
* TDEL0A02000 (TDEL_0A02000): hypothetical protein [K01052; EC 3.1.1.13]

The pathway described above: Efferocytosis - Torulaspora delbrueckii
KEGG pathway tdl04148
Class: Cellular Processes > Transport and catabolism
